L-histidine biosynthesis

Organism: Cucumis sativus
Source: CucumberCyc enzyme list, placed on PMN pathways by enzyme name (computationally predicted pathway/genome database)

Reaction steps:
1. ATP + 5-phospho-α-D-ribose 1-diphosphate <=> 1-(5-phospho-β-D-ribosyl)-ATP + diphosphate (EC 2.4.2.17; ATPPHOSPHORIBOSYLTRANS-RXN)
   enzyme: ATP phosphoribosyltransferase, encoded by Cucsa.076080
2. 1-(5-phospho-β-D-ribosyl)-ATP + H2O => 1-(5-phospho-β-D-ribosyl)-AMP + diphosphate + H+ (EC 3.6.1.31; HISTPRATPHYD-RXN)
   enzyme: phosphoribosyl-ATP pyrophosphatase, encoded by Cucsa.033670
3. 1-(5-phospho-β-D-ribosyl)-AMP + H2O => 1-(5-phospho-β-D-ribosyl)-5-[(5-phosphoribosylamino)methylideneamino]imidazole-4-carboxamide (EC 3.5.4.19; HISTCYCLOHYD-RXN)
   enzyme: phosphoribosyl-AMP cyclohydrolase, encoded by Cucsa.033670
4. 1-(5-phospho-β-D-ribosyl)-5-[(5-phosphoribosylamino)methylideneamino]imidazole-4-carboxamide => phosphoribulosylformimino-AICAR-phosphate (EC 5.3.1.16; PRIBFAICARPISOM-RXN)
   enzyme: 1-(5-phosphoribosyl)-5-[(5-phosphoribosylamino)methylideneamino]imidazole-4-carboxamide isomerase, encoded by Cucsa.237080, CUCSA.237080
5. phosphoribulosylformimino-AICAR-phosphate + L-glutamine => H+ + L-glutamate + D-erythro-1-(imidazol-4-yl)-glycerol 3-phosphate + 5-amino-1-(5-phospho-D-ribosyl)imidazole-4-carboxamide (EC 4.3.2.10; GLUTAMIDOTRANS-RXN)
   enzyme: imidazole glycerol phosphate synthase, encoded by Cucsa.007340
6. D-erythro-1-(imidazol-4-yl)-glycerol 3-phosphate => 3-(imidazol-4-yl)-2-oxopropyl phosphate + H2O (EC 4.2.1.19; IMIDPHOSDEHYD-RXN)
   enzyme: imidazoleglycerol-phosphate dehydratase, encoded by Cucsa.239520
7. 3-(imidazol-4-yl)-2-oxopropyl phosphate + L-glutamate <=> L-histidinol phosphate + 2-oxoglutarate (EC 2.6.1.9; HISTAMINOTRANS-RXN)
   enzyme: histidinol-phosphate aminotransferase, encoded by Cucsa.240870
8. L-histidinol phosphate + H2O => histidinol + phosphate (EC 3.1.3.15; HISTIDPHOS-RXN; location: periplasm (sensu Gram-negative Bacteria), cytosol)
   enzyme: histidinol-phosphatase, encoded by Cucsa.109350
9. histidinol + NAD+ <=> H+ + histidinal + NADH (EC 1.1.1.23; HISTOLDEHYD-RXN)
   enzyme: histidinol dehydrogenase, encoded by Cucsa.166960
10. histidinal + NAD+ + H2O => 2 H+ + L-histidine + NADH (EC 1.1.1.23; HISTALDEHYD-RXN)
   enzyme: histidinal dehydrogenase, encoded by Cucsa.166960

Genes (9): Cucsa.076080, Cucsa.033670, Cucsa.237080, CUCSA.237080, Cucsa.007340, Cucsa.239520, Cucsa.240870, Cucsa.109350, Cucsa.166960

Identifier: HISTSYN-PWY
Pathway class: L-histidine Biosynthesis
Linked pathways: 5-amino-1-(5-phospho-D-ribosyl)imidazole-4-carboxamide -> Inosine-5'-phosphate Biosynthesis; 5-phospho-α-D-ribose 1-diphosphate -> PRPP biosynthesis
Evidence in the reference record: experimental

Summary (from the reference record of this pathway):
The pathway in plants is essentially the same as that operating in microorganisms. However, there are a few noteworthy differences between the plant enzymes and the microbial enzymes: 1) the second and third steps are catalyzed by a single bifunctional enzyme in plants. 2) the fifth step, conversion of phosphoribulosylformimino-AICAR-phosphate (BBM III) to D-erythro-1-(imidazol-4-yl)-glycerol 3-phosphate (IGP) and 5-amino-1-(5-phospho-D-ribosyl)imidazole-4-carboxamide (AICAR), requires two catalytic functions, including the transfer of an amide from L-glutamine, and a cyclization reaction. In prokaryotes, these two catalytic activities are encoded by two genes whose proteins form a complex. In yeast and plants, this conversion is catalyzed by a bifunctional enzyme. 3) like the yeast enzyme but unlike the E. coli enzyme, the plant imidazoleglycerol-phosphate dehydratase is a monofunctional enzyme lacking the histidinol phosphatase activity. In all organisms operating the pathway, the enzyme catalyzing the first step is feedback-inhibited by L-histidine. In plants, the entire pathway is located inside the chloroplast. Plant histidine biosynthesis has been recently reviewed in [PMID 16547652]. The overall level of histidine present in Arabidopsis plants seems to be controlled by the activity of the first enzyme in the pathway because overexpression of either AT1G58080 or AT1G09795 increases the total free histidine content measured in the rosette leaves of Arabidopsis plants. Meanwhile, overexpression of seven downstream genes in the pathway fails to increase the histidine levels [PMID 19486323].
